Organism: Microvirga tunisiensis. Proteins placed by automatic annotation (unreviewed entries).

Member: 3-hydroxyacyl-CoA dehydrogenase (EC 1.1.1.35). Genes: FS320_08505 (A0A5N7MGH3), FS320_14515 (A0A5N7MQY8)
  a (3S)-3-hydroxyacyl-CoA + NAD(+) = a 3-oxoacyl-CoA + NADH + H(+) [RHEA:22432]

Pathway: fatty acid beta-oxidation (lipid metabolism) in Microvirga tunisiensis.
